# Valine, leucine and isoleucine biosynthesis - Burkholderia mallei NCTC 10247
KEGG pathway bmn00290
Organism: Burkholderia mallei NCTC 10247 (Prokaryotes > Bacteria > Betaproteobacteria > Burkholderia)
Projected from a reference pathway through KEGG orthologs, so not all of it need apply to this organism.
Class: Metabolism > Amino acid metabolism

[Valine/isoleucine biosynthesis, pyruvate => valine / 2-oxobutanoate => isoleucine (module M00019, complete in this genome)]
1. Pyruvate => (S)-2-Acetolactate. (S)-2-Acetolactate + CO2 <=> 2 Pyruvate (R00226, EC 2.2.1.6). Catalysed by acetolactate synthase I/II/III large subunit: ilvB (BMA10247_0396), BMA10247_3054, BMA10247_A0246, BMA10247_A0978; acetolactate synthase I/III small subunit: ilvN (BMA10247_0397).
2. (S)-2-Acetolactate <=> 3-Hydroxy-3-methyl-2-oxobutanoic acid (R05071, EC 1.1.1.86). Catalysed by ketol-acid reductoisomerase: ilvC (BMA10247_0398), BMA10247_A0844.
3. 3-Hydroxy-3-methyl-2-oxobutanoic acid <=> (R)-2,3-Dihydroxy-3-methylbutanoate. (R)-2,3-Dihydroxy-3-methylbutanoate + NADP+ <=> 3-Hydroxy-3-methyl-2-oxobutanoic acid + NADPH + H+ (R04440, EC 1.1.1.86). Catalysed by ketol-acid reductoisomerase: ilvC, BMA10247_A0844.
- Alternative to steps 2-3: (S)-2-Acetolactate => (R)-2,3-Dihydroxy-3-methylbutanoate. (R)-2,3-Dihydroxy-3-methylbutanoate + NADP+ <=> (S)-2-Acetolactate + NADPH + H+ (R04439, EC 1.1.1.86). Catalysed by ketol-acid reductoisomerase: ilvC, BMA10247_A0844.
4. (R)-2,3-Dihydroxy-3-methylbutanoate => 3-Methyl-2-oxobutanoic acid. (R)-2,3-Dihydroxy-3-methylbutanoate <=> 3-Methyl-2-oxobutanoic acid + H2O (R04441, EC 4.2.1.9). Catalysed by dihydroxy-acid dehydratase: ilvD (BMA10247_1647).
5. 3-Methyl-2-oxobutanoic acid => L-Valine. L-Valine + 2-Oxoglutarate <=> 3-Methyl-2-oxobutanoic acid + L-Glutamate (R01214, EC 2.6.1.42). Catalysed by branched-chain amino acid aminotransferase: ilvE (BMA10247_0034).
6. New starting compound: 2-Oxobutanoate => (S)-2-Aceto-2-hydroxybutanoate. Pyruvate + 2-Oxobutanoate <=> (S)-2-Aceto-2-hydroxybutanoate + CO2 (R08648, EC 2.2.1.6). Catalysed by acetolactate synthase I/II/III large subunit: ilvB, BMA10247_3054, BMA10247_A0246, BMA10247_A0978; acetolactate synthase I/III small subunit: ilvN.
7. (S)-2-Aceto-2-hydroxybutanoate <=> (R)-3-Hydroxy-3-methyl-2-oxopentanoate (R05069, EC 1.1.1.86). Catalysed by ketol-acid reductoisomerase: ilvC, BMA10247_A0844.
8. (R)-3-Hydroxy-3-methyl-2-oxopentanoate <=> (R)-2,3-Dihydroxy-3-methylpentanoate. (R)-2,3-Dihydroxy-3-methylpentanoate + NADP+ <=> (R)-3-Hydroxy-3-methyl-2-oxopentanoate + NADPH + H+ (R05068, EC 1.1.1.86). Catalysed by ketol-acid reductoisomerase: ilvC, BMA10247_A0844.
9. (R)-2,3-Dihydroxy-3-methylpentanoate => (S)-3-Methyl-2-oxopentanoic acid. (R)-2,3-Dihydroxy-3-methylpentanoate <=> (S)-3-Methyl-2-oxopentanoic acid + H2O (R05070, EC 4.2.1.9). Catalysed by dihydroxy-acid dehydratase: ilvD.
10. (S)-3-Methyl-2-oxopentanoic acid => L-Isoleucine. L-Isoleucine + 2-Oxoglutarate <=> (S)-3-Methyl-2-oxopentanoic acid + L-Glutamate (R02199, EC 2.6.1.42). Catalysed by branched-chain amino acid aminotransferase: ilvE.

[Leucine biosynthesis, 2-oxoisovalerate => 2-oxoisocaproate (module M00432, complete in this genome)]
1. 3-Methyl-2-oxobutanoic acid + Acetyl-CoA => alpha-Isopropylmalate. alpha-Isopropylmalate + CoA <=> Acetyl-CoA + 3-Methyl-2-oxobutanoic acid + H2O (R01213, EC 2.3.3.13). Catalysed by 2-isopropylmalate synthase: leuA-1 (BMA10247_2913).
2. alpha-Isopropylmalate <=> (2R,3S)-3-Isopropylmalate. alpha-Isopropylmalate <=> 2-Isopropylmaleate + H2O (R03968, EC 4.2.1.33). Catalysed by 3-isopropylmalate/(R)-2-methylmalate dehydratase large subunit: leuC (BMA10247_A0520); 3-isopropylmalate/(R)-2-methylmalate dehydratase small subunit: leuD (BMA10247_A0522). Then: (2R,3S)-3-Isopropylmalate <=> 2-Isopropylmaleate + H2O (R04001, EC 4.2.1.33). Catalysed by 3-isopropylmalate/(R)-2-methylmalate dehydratase large subunit: leuC; 3-isopropylmalate/(R)-2-methylmalate dehydratase small subunit: leuD.
3. (2R,3S)-3-Isopropylmalate => 4-Methyl-2-oxopentanoate. (2R,3S)-3-Isopropylmalate + NAD+ <=> (2S)-2-Isopropyl-3-oxosuccinate + NADH + H+ (R04426, EC 1.1.1.85). Catalysed by 3-isopropylmalate dehydrogenase: leuB (BMA10247_A0523). Then: 4-Methyl-2-oxopentanoate + CO2 <=> (2S)-2-Isopropyl-3-oxosuccinate (R01652). Non-enzymatic.

[Isoleucine biosynthesis, pyruvate => 2-oxobutanoate (module M00535, partly present)]
1. Pyruvate => (R)-2-Methylmalate. Reaction R07399. No gene is listed for this step.
2. (R)-2-Methylmalate => 2-Methylmaleate. (R)-2-Methylmalate <=> 2-Methylmaleate + H2O (R03896, EC 4.2.1.35). Catalysed by 3-isopropylmalate/(R)-2-methylmalate dehydratase large subunit: leuC; 3-isopropylmalate/(R)-2-methylmalate dehydratase small subunit: leuD.
3. 2-Methylmaleate => D-erythro-3-Methylmalate. 2-Methylmaleate + H2O <=> D-erythro-3-Methylmalate (R03898, EC 4.2.1.35). Catalysed by 3-isopropylmalate/(R)-2-methylmalate dehydratase large subunit: leuC; 3-isopropylmalate/(R)-2-methylmalate dehydratase small subunit: leuD.
4. D-erythro-3-Methylmalate => 2-Oxobutanoate. 2-Oxobutanoate + CO2 + NADH + H+ <=> D-erythro-3-Methylmalate + NAD+ (R00994, EC 1.1.1.85). Catalysed by 3-isopropylmalate dehydrogenase: leuB.

[Further reactions]
- L-Threonine => 2-Oxobutanoate. L-Threonine <=> 2-Oxobutanoate + Ammonia (R00996, EC 4.3.1.19). Catalysed by threonine dehydratase: tdcB (BMA10247_1263), ilvA (BMA10247_2392), BMA10247_A1315.
- L-Leucine <=> 4-Methyl-2-oxopentanoate. L-Leucine + 2-Oxoglutarate <=> 4-Methyl-2-oxopentanoate + L-Glutamate (R01090, EC 2.6.1.42). Catalysed by branched-chain amino acid aminotransferase: ilvE.

[Compounds on the reference map, across all species]
Pyruvate; Acetyl-CoA; 2-Oxobutanoate; L-Leucine; 3-Methyl-2-oxobutanoic acid; L-Valine; L-Threonine; 4-Methyl-2-oxopentanoate; L-Isoleucine; (S)-3-Methyl-2-oxopentanoic acid; 2-Methylmaleate; alpha-Isopropylmalate; (R)-2-Methylmalate; 2-Isopropylmaleate; 3-Hydroxy-3-methyl-2-oxobutanoic acid; (2S)-2-Isopropyl-3-oxosuccinate; (R)-2,3-Dihydroxy-3-methylbutanoate; (2R,3S)-3-Isopropylmalate; (S)-2-Aceto-2-hydroxybutanoate; (R)-2,3-Dihydroxy-3-methylpentanoate; (S)-2-Acetolactate; D-erythro-3-Methylmalate; (R)-3-Hydroxy-3-methyl-2-oxopentanoate

[Modules complete in this genome]
- Valine/isoleucine biosynthesis, pyruvate => valine / 2-oxobutanoate => isoleucine (M00019)
- Isoleucine biosynthesis, threonine => 2-oxobutanoate => isoleucine (M00570)
- Leucine biosynthesis, 2-oxoisovalerate => 2-oxoisocaproate (M00432)
